Pathway: Glycerophospholipid metabolism - Borrelia tanukii
KEGG pathway batn00564
Organism: Borrelia tanukii (Prokaryotes > Bacteria > Spirochaetota > Borreliella)
The steps and any description are KEGG's general ones. This genome's genes are matched to them by orthology.
Only part of this genome's gene assignments is listed here.
Class: Metabolism > Lipid metabolism

## Reactions
- Phosphatidate => CDP-diacylglycerol. CTP + Phosphatidate <=> Diphosphate + CDP-diacylglycerol (R01799, EC 2.7.7.41). Catalysed by phosphatidate cytidylyltransferase: QIA26_01100.
- sn-Glycerol 3-phosphate => 1-Acyl-sn-glycerol 3-phosphate. sn-Glycerol 3-phosphate + Acyl-CoA <=> 1-Acyl-sn-glycerol 3-phosphate + CoA (R00851, EC 2.3.1.15). Catalysed by glycerol-3-phosphate O-acyltransferase: QIA26_02125.
